Vesicle trafficking > post-Golgi trafficking > vesicle tethering > RAB5-RAB7-dependent pathway > MON1-CCZ1 RAB7 nucleotide exchange factor complex > component CCZ1
Aquilegia oxysepala, MapMan bin assignment (PLAZA 5.0)

Identifier: 22.3.4.5.5.2
Parent bin: Vesicle trafficking > post-Golgi trafficking > vesicle tethering > RAB5-RAB7-dependent pathway > MON1-CCZ1 RAB7 nucleotide exchange factor complex

Genes assigned to this bin (1):
- Aqoxy2G00265
